Pathway: Butanoate metabolism - Nakamurella antarctica
KEGG pathway nak00650
Organism: Nakamurella antarctica (Prokaryotes > Bacteria > Actinomycetota > Nakamurella)
Projected from a reference pathway through KEGG orthologs, so not all of it need apply to this organism.
Class: Metabolism > Carbohydrate metabolism

## GABA (gamma-Aminobutyrate) shunt (module M00027, partly present)
Step 1: L-Glutamate => 4-Aminobutanoate. Reaction R00261. No gene is listed for this step.
Step 2: 4-Aminobutanoate <=> Succinate semialdehyde. 4-Aminobutanoate + 2-Oxoglutarate <=> Succinate semialdehyde + L-Glutamate (R01648, EC 2.6.1.19). Catalysed by 4-aminobutyrate aminotransferase / (S)-3-amino-2-methylpropionate transaminase / 5-aminovalerate transaminase: gabT (EH165_10995).
Step 3: Succinate semialdehyde => Succinate. Succinate semialdehyde + NAD+ + H2O <=> Succinate + NADH + H+ (R00713, EC 1.2.1.16). Catalysed by succinate-semialdehyde dehydrogenase / glutarate-semialdehyde dehydrogenase: EH165_02695. Alternatively: Succinate semialdehyde + NADP+ + H2O <=> Succinate + NADPH + H+ (R00714, EC 1.2.1.16, 1.2.1.79). Catalysed by succinate-semialdehyde dehydrogenase / glutarate-semialdehyde dehydrogenase: EH165_02695.

## Further reactions
* Acetyl-CoA <=> Acetoacetyl-CoA. 2 Acetyl-CoA <=> CoA + Acetoacetyl-CoA (R00238, EC 2.3.1.9). Catalysed by acetyl-CoA C-acetyltransferase: EH165_03115, EH165_06455.
* Acetoacetate <=> Acetoacetyl-CoA. Succinyl-CoA + Acetoacetate <=> Succinate + Acetoacetyl-CoA (R00410, EC 2.8.3.5). Catalysed by 3-oxoacid CoA-transferase subunit A: EH165_05075; 3-oxoacid CoA-transferase subunit B: EH165_05080.
* Succinate <=> Fumarate. Quinone + Succinate <=> Hydroquinone + Fumarate (R02164, EC 1.3.5.1). Catalysed by succinate dehydrogenase flavoprotein subunit: EH165_11055; succinate dehydrogenase iron-sulfur subunit: EH165_11060; succinate dehydrogenase cytochrome b subunit: sdhC (EH165_11045); succinate dehydrogenase membrane anchor subunit: EH165_11050.
* Pyruvate => (S)-2-Acetolactate. (S)-2-Acetolactate + CO2 <=> 2 Pyruvate (R00226, EC 2.2.1.6). Catalysed by acetolactate synthase I/III small subunit: ilvN (EH165_10370).

## Compounds on the reference map, across all species
Pyruvate; Acetyl-CoA; L-Glutamate; 2-Oxoglutarate; Succinate; Succinyl-CoA; Fumarate; Methanol; Butanoyl-CoA; Acetoacetate; Acetone; Succinate semialdehyde; Butanoic acid; Acetoacetyl-CoA; 4-Aminobutanoate; (S)-3-Hydroxy-3-methylglutaryl-CoA; (R)-Malate; Diacetyl; (R)-Acetoin; Crotonoyl-CoA; 4-Hydroxybutanoic acid; (R)-3-Hydroxybutanoate; (S)-3-Hydroxybutanoyl-CoA; Maleic acid; Butanal; (S)-Acetoin; Propan-2-ol; Vinylacetyl-CoA; Glutaconyl-1-CoA; Butanoylphosphate; 2-Hydroxyglutarate; (R,R)-Butane-2,3-diol; (S,S)-Butane-2,3-diol; 2-Hydroxyglutaryl-CoA; (R)-3-Hydroxybutanoyl-CoA; (R)-3-((R)-3-Hydroxybutanoyloxy)butanoate; (S)-2-Acetolactate; 1-Butanol; Poly-beta-hydroxybutyrate; 3-Butynoate; 3-Butyn-1-al; 3-Butyn-1-ol; 4-Hydroxybutyryl-CoA; Methyl acetate; meso-2,3-Butanediol; Propane; Butane

## Related pathways
* Glycolysis / Gluconeogenesis; Citrate cycle (TCA cycle); Alanine, aspartate and glutamate metabolism; Arginine and proline metabolism; Pyruvate metabolism; Vitamin B6 metabolism
